# Benzoate degradation - Monoglobus pectinilyticus
KEGG pathway mpec00362
Organism: Monoglobus pectinilyticus (Prokaryotes > Bacteria > Clostridia > Monoglobus)
Projected from a reference pathway through KEGG orthologs, so not all of it need apply to this organism.
Only part of this genome's gene assignments is listed here.
Class: Metabolism > Xenobiotics biodegradation and metabolism

Reactions:
* 2-Hydroxymuconate <=> gamma-Oxalocrotonate (R03966, EC 5.3.2.6). Catalysed by 4-oxalocrotonate tautomerase: B9O19_00309.
* Glutaconyl-1-CoA => Crotonoyl-CoA. Glutaconyl-1-CoA <=> Crotonoyl-CoA + CO2 (R03028, EC 1.3.8.6, 7.2.4.5). Catalysed by carboxybiotin decarboxylase: B9O19_01889; glutaconyl-CoA/methylmalonyl-CoA decarboxylase subunit delta: oadG (B9O19_01891).
